FMN biosynthesis in Pseudohalioglobus sediminis

Class: Cofactor biosynthesis. Proteins placed by automatic annotation (unreviewed entries).

Sub-pathway: FMN from riboflavin (ATP route)
Step 1 of 1: riboflavin kinase (EC 2.7.1.26); FAD synthase (EC 2.7.7.2). Genes: ribF (F0M18_17765, A0A5B0WMQ8)
  riboflavin + ATP = FMN + ADP + H(+) [RHEA:14357]
  FMN + ATP + H(+) = FAD + diphosphate [RHEA:17237]
